IMP biosynthesis via de novo pathway in Parvularcula dongshanensis

Class: Purine metabolism. Proteins placed by automatic annotation (unreviewed entries).

Sub-pathway: IMP from 5-formamido-1-(5-phospho-D-ribosyl)imidazole-4-carboxamide
Step 1 of 1: IMP cyclohydrolase (EC 3.5.4.10); phosphoribosylaminoimidazolecarboxamide formyltransferase (EC 2.1.2.3). Genes: purH (GGQ59_000314, A0A840I0P5)
  IMP + H2O = 5-formamido-1-(5-phospho-D-ribosyl)imidazole-4-carboxamide [RHEA:18445]
  (6R)-10-formyltetrahydrofolate + 5-amino-1-(5-phospho-beta-D-ribosyl)imidazole-4-carboxamide = 5-formamido-1-(5-phospho-D-ribosyl)imidazole-4-carboxamide + (6S)-5,6,7,8-tetrahydrofolate [RHEA:22192]

Sub-pathway: N(1)-(5-phospho-D-ribosyl)glycinamide from 5-phospho-alpha-D-ribose 1-diphosphate
Step 1 of 2: amidophosphoribosyltransferase (EC 2.4.2.14). Genes: purF (GGQ59_002388, A0A840I4Y4)
  5-phospho-beta-D-ribosylamine + L-glutamate + diphosphate = 5-phospho-alpha-D-ribose 1-diphosphate + L-glutamine + H2O [RHEA:14905]
Step 2 of 2: phosphoribosylamine--glycine ligase (EC 6.3.4.13). Genes: purD (GGQ59_002279, A0A840I6I2)
  5-phospho-beta-D-ribosylamine + glycine + ATP = N(1)-(5-phospho-beta-D-ribosyl)glycinamide + ADP + phosphate + H(+) [RHEA:17453]

Sub-pathway: N(2)-formyl-N(1)-(5-phospho-D-ribosyl)glycinamide from N(1)-(5-phospho-D-ribosyl)glycinamide (10-formyl THF route)
Step 1 of 1: phosphoribosylglycinamide formyltransferase 1 (EC 2.1.2.2). Genes: purN (GGQ59_001300, A0A840I162)
  N(1)-(5-phospho-beta-D-ribosyl)glycinamide + (6R)-10-formyltetrahydrofolate = N(2)-formyl-N(1)-(5-phospho-beta-D-ribosyl)glycinamide + (6S)-5,6,7,8-tetrahydrofolate + H(+) [RHEA:15053]

Sub-pathway: 5-amino-1-(5-phospho-D-ribosyl)imidazole from N(2)-formyl-N(1)-(5-phospho-D-ribosyl)glycinamide
Step 1 of 2: phosphoribosylformylglycinamidine synthase (EC 6.3.5.3). Genes: purS (GGQ59_000943, A0A840I2D4), purL (GGQ59_001685, A0A840I561)
  N(2)-formyl-N(1)-(5-phospho-beta-D-ribosyl)glycinamide + L-glutamine + ATP + H2O = 2-formamido-N(1)-(5-O-phospho-beta-D-ribosyl)acetamidine + L-glutamate + ADP + phosphate + H(+) [RHEA:17129]
Step 1 of 2: phosphoribosylformylglycinamidine synthase (EC 6.3.5.3); glutaminase (EC 3.5.1.2). Genes: purQ (GGQ59_002362, A0A840I6C7)
  N(2)-formyl-N(1)-(5-phospho-beta-D-ribosyl)glycinamide + L-glutamine + ATP + H2O = 2-formamido-N(1)-(5-O-phospho-beta-D-ribosyl)acetamidine + L-glutamate + ADP + phosphate + H(+) [RHEA:17129]
  L-glutamine + H2O = L-glutamate + NH4(+) [RHEA:15889]
Step 2 of 2: phosphoribosylformylglycinamidine cyclo-ligase (EC 6.3.3.1). Genes: purM (GGQ59_001299, A0A840I375)
  2-formamido-N(1)-(5-O-phospho-beta-D-ribosyl)acetamidine + ATP = 5-amino-1-(5-phospho-beta-D-ribosyl)imidazole + ADP + phosphate + H(+) [RHEA:23032]

Sub-pathway: 5-amino-1-(5-phospho-D-ribosyl)imidazole-4-carboxylate from 5-amino-1-(5-phospho-D-ribosyl)imidazole (N5-CAIR route)
Step 1 of 2: 5-(carboxyamino)imidazole ribonucleotide synthase (EC 6.3.4.18). Genes: purK (GGQ59_001065, A0A840I2K5)
  5-amino-1-(5-phospho-beta-D-ribosyl)imidazole + hydrogencarbonate + ATP = 5-carboxyamino-1-(5-phospho-D-ribosyl)imidazole + ADP + phosphate + 2 H(+) [RHEA:19317]
Step 2 of 2: 5-(carboxyamino)imidazole ribonucleotide mutase (EC 5.4.99.18). Genes: purE (GGQ59_001064, A0A840I2W9)
  5-carboxyamino-1-(5-phospho-D-ribosyl)imidazole + H(+) = 5-amino-1-(5-phospho-D-ribosyl)imidazole-4-carboxylate [RHEA:13193]

Sub-pathway: 5-amino-1-(5-phospho-D-ribosyl)imidazole-4-carboxamide from 5-amino-1-(5-phospho-D-ribosyl)imidazole-4-carboxylate
Step 1 of 2: phosphoribosylaminoimidazolesuccinocarboxamide synthase (EC 6.3.2.6). Genes: purC (GGQ59_000944, A0A840I2I6)
  5-amino-1-(5-phospho-D-ribosyl)imidazole-4-carboxylate + L-aspartate + ATP = (2S)-2-[5-amino-1-(5-phospho-beta-D-ribosyl)imidazole-4-carboxamido]succinate + ADP + phosphate + 2 H(+) [RHEA:22628]
Step 2 of 2: adenylosuccinate lyase (EC 4.3.2.2). Genes: GGQ59_001184 (A0A840I3P9)
  (2S)-2-[5-amino-1-(5-phospho-beta-D-ribosyl)imidazole-4-carboxamido]succinate = 5-amino-1-(5-phospho-beta-D-ribosyl)imidazole-4-carboxamide + fumarate [RHEA:23920]
  N(6)-(1,2-dicarboxyethyl)-AMP = fumarate + AMP [RHEA:16853]

Sub-pathway: formate from 10-formyl-5,6,7,8-tetrahydrofolate
Step 1 of 1: formyltetrahydrofolate deformylase (EC 3.5.1.10). Genes: purU (GGQ59_001587, A0A840I480)
  (6R)-10-formyltetrahydrofolate + H2O = (6S)-5,6,7,8-tetrahydrofolate + formate + H(+) [RHEA:19833]
